MapMan bin: Protein biosynthesis > organelle machinery > peptide deformylation
Species: Lupinus albus
Database: MapMan bin assignment (PLAZA 5.0)
Identifier: 17.7.6
Parent bin: Protein biosynthesis > organelle machinery
Child terms with annotated genes: Protein biosynthesis > organelle machinery > peptide deformylation > formylmethionine deformylase (PDF) (3)

Protein biosynthesis > organelle machinery > peptide deformylation > formylmethionine deformylase (PDF) (3):
- Lalb_Chr01g0012481
- Lalb_Chr10g0093951
- Lalb_Chr14g0373711
